Pathway: Valine, leucine and isoleucine biosynthesis - Halalkaliarchaeum desulfuricum
KEGG pathway hdf00290
Organism: Halalkaliarchaeum desulfuricum (Prokaryotes > Archaea > Methanobacteriota > Halalkaliarchaeum)
Derived from the reference map by orthology, which does not show that the pathway is active here.
Class: Metabolism > Amino acid metabolism

Valine/isoleucine biosynthesis, pyruvate => valine / 2-oxobutanoate => isoleucine (module M00019, complete in this genome):
(1) Pyruvate => (S)-2-Acetolactate. (S)-2-Acetolactate + CO2 <=> 2 Pyruvate (R00226, EC 2.2.1.6). Catalysed by acetolactate synthase I/II/III large subunit: ilvB (AArcSl_2666); acetolactate synthase I/III small subunit: ilvH (AArcSl_2665).
(2) (S)-2-Acetolactate <=> 3-Hydroxy-3-methyl-2-oxobutanoic acid (R05071, EC 1.1.1.86). Catalysed by ketol-acid reductoisomerase: ilvC (AArcSl_2664).
(3) 3-Hydroxy-3-methyl-2-oxobutanoic acid <=> (R)-2,3-Dihydroxy-3-methylbutanoate. (R)-2,3-Dihydroxy-3-methylbutanoate + NADP+ <=> 3-Hydroxy-3-methyl-2-oxobutanoic acid + NADPH + H+ (R04440, EC 1.1.1.86). Catalysed by ketol-acid reductoisomerase: ilvC.
  Alternative to steps 2-3: (S)-2-Acetolactate => (R)-2,3-Dihydroxy-3-methylbutanoate. (R)-2,3-Dihydroxy-3-methylbutanoate + NADP+ <=> (S)-2-Acetolactate + NADPH + H+ (R04439, EC 1.1.1.86). Catalysed by ketol-acid reductoisomerase: ilvC.
(4) (R)-2,3-Dihydroxy-3-methylbutanoate => 3-Methyl-2-oxobutanoic acid. (R)-2,3-Dihydroxy-3-methylbutanoate <=> 3-Methyl-2-oxobutanoic acid + H2O (R04441, EC 4.2.1.9). Catalysed by dihydroxy-acid dehydratase: ilvD (AArcSl_2745).
(5) 3-Methyl-2-oxobutanoic acid => L-Valine. L-Valine + 2-Oxoglutarate <=> 3-Methyl-2-oxobutanoic acid + L-Glutamate (R01214, EC 2.6.1.42). Catalysed by branched-chain amino acid aminotransferase: ilvE (AArcSl_0079), ilvE2 (AArcSl_1821).
(6) New starting compound: 2-Oxobutanoate => (S)-2-Aceto-2-hydroxybutanoate. Pyruvate + 2-Oxobutanoate <=> (S)-2-Aceto-2-hydroxybutanoate + CO2 (R08648, EC 2.2.1.6). Catalysed by acetolactate synthase I/II/III large subunit: ilvB; acetolactate synthase I/III small subunit: ilvH.
(7) (S)-2-Aceto-2-hydroxybutanoate <=> (R)-3-Hydroxy-3-methyl-2-oxopentanoate (R05069, EC 1.1.1.86). Catalysed by ketol-acid reductoisomerase: ilvC.
(8) (R)-3-Hydroxy-3-methyl-2-oxopentanoate <=> (R)-2,3-Dihydroxy-3-methylpentanoate. (R)-2,3-Dihydroxy-3-methylpentanoate + NADP+ <=> (R)-3-Hydroxy-3-methyl-2-oxopentanoate + NADPH + H+ (R05068, EC 1.1.1.86). Catalysed by ketol-acid reductoisomerase: ilvC.
(9) (R)-2,3-Dihydroxy-3-methylpentanoate => (S)-3-Methyl-2-oxopentanoic acid. (R)-2,3-Dihydroxy-3-methylpentanoate <=> (S)-3-Methyl-2-oxopentanoic acid + H2O (R05070, EC 4.2.1.9). Catalysed by dihydroxy-acid dehydratase: ilvD.
(10) (S)-3-Methyl-2-oxopentanoic acid => L-Isoleucine. L-Isoleucine + 2-Oxoglutarate <=> (S)-3-Methyl-2-oxopentanoic acid + L-Glutamate (R02199, EC 2.6.1.42). Catalysed by branched-chain amino acid aminotransferase: ilvE, ilvE2.

Isoleucine biosynthesis, pyruvate => 2-oxobutanoate (module M00535, complete in this genome):
(1) Pyruvate => (R)-2-Methylmalate. Acetyl-CoA + Pyruvate + H2O <=> (R)-2-Methylmalate + CoA (R07399, EC 2.3.3.21). Catalysed by (R)-citramalate synthase: leuA (AArcSl_1959).
(2) (R)-2-Methylmalate => 2-Methylmaleate. (R)-2-Methylmalate <=> 2-Methylmaleate + H2O (R03896, EC 4.2.1.35). Catalysed by 3-isopropylmalate/(R)-2-methylmalate dehydratase large subunit: leuC (AArcSl_2662); 3-isopropylmalate/(R)-2-methylmalate dehydratase small subunit: leuD (AArcSl_2661).
(3) 2-Methylmaleate => D-erythro-3-Methylmalate. 2-Methylmaleate + H2O <=> D-erythro-3-Methylmalate (R03898, EC 4.2.1.35). Catalysed by 3-isopropylmalate/(R)-2-methylmalate dehydratase large subunit: leuC; 3-isopropylmalate/(R)-2-methylmalate dehydratase small subunit: leuD.
(4) D-erythro-3-Methylmalate => 2-Oxobutanoate. 2-Oxobutanoate + CO2 + NADH + H+ <=> D-erythro-3-Methylmalate + NAD+ (R00994, EC 1.1.1.85). Catalysed by 3-isopropylmalate dehydrogenase: leuB (AArcSl_2660).

Leucine biosynthesis, 2-oxoisovalerate => 2-oxoisocaproate (module M00432, complete in this genome):
(1) 3-Methyl-2-oxobutanoic acid + Acetyl-CoA => alpha-Isopropylmalate. alpha-Isopropylmalate + CoA <=> Acetyl-CoA + 3-Methyl-2-oxobutanoic acid + H2O (R01213, EC 2.3.3.13). Catalysed by 2-isopropylmalate synthase: leuA2 (AArcSl_2667).
(2) alpha-Isopropylmalate <=> (2R,3S)-3-Isopropylmalate. alpha-Isopropylmalate <=> 2-Isopropylmaleate + H2O (R03968, EC 4.2.1.33). Catalysed by 3-isopropylmalate/(R)-2-methylmalate dehydratase large subunit: leuC; 3-isopropylmalate/(R)-2-methylmalate dehydratase small subunit: leuD. Then: (2R,3S)-3-Isopropylmalate <=> 2-Isopropylmaleate + H2O (R04001, EC 4.2.1.33). Catalysed by 3-isopropylmalate/(R)-2-methylmalate dehydratase large subunit: leuC; 3-isopropylmalate/(R)-2-methylmalate dehydratase small subunit: leuD.
(3) (2R,3S)-3-Isopropylmalate => 4-Methyl-2-oxopentanoate. (2R,3S)-3-Isopropylmalate + NAD+ <=> (2S)-2-Isopropyl-3-oxosuccinate + NADH + H+ (R04426, EC 1.1.1.85). Catalysed by 3-isopropylmalate dehydrogenase: leuB. Then: 4-Methyl-2-oxopentanoate + CO2 <=> (2S)-2-Isopropyl-3-oxosuccinate (R01652). Non-enzymatic.

Further reactions:
  L-Threonine => 2-Oxobutanoate. L-Threonine <=> 2-Oxobutanoate + Ammonia (R00996, EC 4.3.1.19). Catalysed by threonine dehydratase: ilvA (AArcSl_0473), ilvA2 (AArcSl_1548), ilvA3 (AArcSl_2528).
  L-Leucine <=> 4-Methyl-2-oxopentanoate. L-Leucine + 2-Oxoglutarate <=> 4-Methyl-2-oxopentanoate + L-Glutamate (R01090, EC 2.6.1.42). Catalysed by branched-chain amino acid aminotransferase: ilvE, ilvE2.

Modules complete in this genome:
  Valine/isoleucine biosynthesis, pyruvate => valine / 2-oxobutanoate => isoleucine (M00019)
  Isoleucine biosynthesis, pyruvate => 2-oxobutanoate (M00535)
  Isoleucine biosynthesis, threonine => 2-oxobutanoate => isoleucine (M00570)
  Leucine biosynthesis, 2-oxoisovalerate => 2-oxoisocaproate (M00432)
